Organism: Phaeocystidibacter luteus. Proteins placed by automatic annotation (unreviewed entries).

Sub-pathway: CMP-3-deoxy-D-manno-octulosonate from 3-deoxy-D-manno-octulosonate and CTP
Step 1 of 1: 3-deoxy-manno-octulosonate cytidylyltransferase (EC 2.7.7.38). Genes: kdsB (F8C67_02480, A0A6N6RM15)
  3-deoxy-alpha-D-manno-oct-2-ulosonate + CTP = CMP-3-deoxy-beta-D-manno-octulosonate + diphosphate [RHEA:23448]

Pathway: CMP-3-deoxy-D-manno-octulosonate biosynthesis (nucleotide-sugar biosynthesis) in Phaeocystidibacter luteus.
